Arginine and proline metabolism in Bacillus drentensis FJAT 10044
Subsystem of EMBL GEMs Bacillus drentensis FJAT 10044, a genome-scale metabolic model of Bacillus drentensis FJAT 10044. It holds 31 reactions and 33 genes.
The model file names no subsystems; reactions are grouped by the subsystem or pathway that their identifiers have in BiGG, VMH, KEGG or MetaCyc, so a group may be only a fragment of its pathway.

1. Acetylornithine transaminase, EC 2.6.1.11
   N2-Acetyl-L-ornithine + 2-Oxoglutarate ⇌ N-Acetyl-L-glutamate 5-semialdehyde + L-Glutamate  (cytosol)
   Genes: A6753_RS07145

2. N-acetyl-g-glutamyl-phosphate reductase, EC 1.2.1.38
   N-Acetyl-L-glutamate 5-semialdehyde + Nicotinamide adenine dinucleotide phosphate + Phosphate ⇌ N-Acetyl-L-glutamyl 5-phosphate + H+ + Nicotinamide adenine dinucleotide phosphate - reduced  (cytosol)
   Genes: argC

3. N-acetylglutamate synthase, EC 2.3.1.1
   Acetyl-CoA + L-Glutamate → N-Acetyl-L-glutamate + Coenzyme A + H+  (cytosol)
   Genes: argJ

4. Acetylglutamate kinase, EC 2.7.2.8
   N-Acetyl-L-glutamate + ATP → N-Acetyl-L-glutamyl 5-phosphate + ADP  (cytosol)
   Genes: argB

5. Glutamate 5-kinase, EC 2.7.2.11
   ATP + L-Glutamate → ADP + L-Glutamate 5-phosphate  (cytosol)
   Genes: proB

6. Glutamate-5-semialdehyde dehydrogenase, EC 1.2.1.41
   L-Glutamate 5-phosphate + H+ + Nicotinamide adenine dinucleotide phosphate - reduced → L-Glutamate 5-semialdehyde + Nicotinamide adenine dinucleotide phosphate + Phosphate  (cytosol)
   Genes: A6753_RS14835

7. L-glutamate 5-semialdehyde dehydratase (spontaneous)
   L-Glutamate 5-semialdehyde → 1-Pyrroline-5-carboxylate + H+ + H2O  (cytosol)
   Genes: none (spontaneous)

8. 1-pyrroline-5-carboxylate dehydrogenase, EC 1.5.1.12
   1-Pyrroline-5-carboxylate + 2 H2O + Nicotinamide adenine dinucleotide → L-Glutamate + H+ + Nicotinamide adenine dinucleotide - reduced  (cytosol)
   Genes: pruA

9. Pyrroline-5-carboxylate reductase, EC 1.5.1.2
   1-Pyrroline-5-carboxylate + 2 H+ + Nicotinamide adenine dinucleotide phosphate - reduced → Nicotinamide adenine dinucleotide phosphate + L-Proline  (cytosol)
   Genes: proC or proC or comER

10. Proline dehydrogenase, EC 1.5.99.8
   Flavin adenine dinucleotide oxidized + L-Proline → 1-Pyrroline-5-carboxylate + Flavin adenine dinucleotide reduced + H+  (cytosol)
   Genes: A6753_RS15055

11. Pyrroline-5-carboxylate reductase(nadh), EC 1.5.99.8
   1-Pyrroline-5-carboxylate + 2 H+ + Nicotinamide adenine dinucleotide - reduced → Nicotinamide adenine dinucleotide + L-Proline  (cytosol)
   Genes: proC

12. Adenosylmethionine decarboxylase, EC 4.1.1.50
   S-Adenosyl-L-methionine + H+ → S-Adenosylmethioninamine + CO2  (cytosol)
   Genes: speD or speD

13. Spermidine synthase, EC 2.5.1.16
   S-Adenosylmethioninamine + Putrescine → 5-Methylthioadenosine + H+ + Spermidine  (cytosol)
   Genes: speE

14. Methylthioadenosine nucleosidase, EC 3.2.2.9
   5-Methylthioadenosine + H2O → 5-Methylthio-D-ribose + Adenine  (cytosol)
   Genes: WP_066254430.1 or mtnN

15. Aminopeptidase (pro-gly)
   H2O + L-Prolinylglycine → Glycine + L-Proline  (cytosol)
   Genes: A6753_RS23125

16. Carbamoyl-phosphate synthase (glutamine-hydrolysing), EC 6.3.5.5
   2 ATP + L-Glutamine + H2O + Bicarbonate → 2 ADP + Carbamoyl phosphate + L-Glutamate + 2 H+ + Phosphate  (cytosol)
   Genes: (carB and A6753_RS07150) or (A6753_RS09870 and carB) or (carB and A6753_RS07150)

17. Ornithine carbamoyltransferase, EC 2.1.3.3
   Carbamoyl phosphate + Ornithine ⇌ L-Citrulline + H+ + Phosphate  (cytosol)
   Genes: argF or argF

18. Argininosuccinate synthase, EC 6.3.4.5
   L-Aspartate + ATP + L-Citrulline → AMP + N(omega)-(L-Arginino)succinate + H+ + Diphosphate  (cytosol)
   Genes: A6753_RS07165

19. Argininosuccinate lyase, EC 4.3.2.1
   N(omega)-(L-Arginino)succinate ⇌ L-Arginine + Fumarate  (cytosol)
   Genes: argH or argH

20. Arginine decarboxylase, EC 4.1.1.19
   L-Arginine + H+ → Agmatine + CO2  (cytosol)
   Genes: A6753_RS09430

21. Agmatinase, EC 3.5.3.11
   Agmatine + H2O → Putrescine + Urea  (cytosol)
   Genes: speB or speB

22. Putrescine Transaminase, EC 2.6.1.82
   2-Oxoglutarate + Putrescine → 4-Aminobutanal + L-Glutamate  (cytosol)
   Genes: A6753_RS15405 or A6753_RS22660

23. Aminobutyraldehyde dehydrogenase, EC 1.2.1.3
   4-Aminobutanal + H2O + Nicotinamide adenine dinucleotide → 4-Aminobutanoate + 2 H+ + Nicotinamide adenine dinucleotide - reduced  (cytosol)
   Genes: WP_066252356.1 or A6753_RS25040

24. 4-aminobutyrate transaminase, EC 2.6.1.19
   4-Aminobutanoate + 2-Oxoglutarate → L-Glutamate + Succinic semialdehyde  (cytosol)
   Genes: A6753_RS13470 or A6753_RS15405 or WP_066258367.1

25. Succinate-semialdehyde dehydrogenase (NAD), EC 1.2.1.24
   H2O + Nicotinamide adenine dinucleotide + Succinic semialdehyde → 2 H+ + Nicotinamide adenine dinucleotide - reduced + Succinate  (cytosol)
   Genes: A6753_RS16540 or WP_066258365.1

26. Succinate-semialdehyde dehydrogenase (NADP), EC 1.2.1.79
   H2O + Nicotinamide adenine dinucleotide phosphate + Succinic semialdehyde → 2 H+ + Nicotinamide adenine dinucleotide phosphate - reduced + Succinate  (cytosol)
   Genes: WP_066252356.1 or WP_066258365.1

27. L Arginine pyruvate transaminase, EC 2.6.1.84
   L-Arginine + Pyruvate ⇌ L-Alanine + 2-Oxoarginine  (cytosol)

28. Oxoarginine decarboxylase, EC 4.1.1.75
   H+ + 2-Oxoarginine → CO2 + 4-Guanidinobutanal  (cytosol)

29. 4 Guanidinobutanoate, EC 1.2.1.54
   H2O + Nicotinamide adenine dinucleotide + 4-Guanidinobutanal → 2 H+ + Nicotinamide adenine dinucleotide - reduced + 4 Guanidinobutanoate  (cytosol)
   Genes: A6753_RS11575

30. 4-Guanidinobutanoate amidinohydrolase, EC 3.5.3.7
   H2O + 4 Guanidinobutanoate → 4-Aminobutanoate + Urea  (cytosol)
   Genes: speB

31. Ornithine transaminase, EC 2.6.1.13
   2-Oxoglutarate + Ornithine → L-Glutamate + L-Glutamate 5-semialdehyde  (cytosol)
   Genes: A6753_RS07145 or A6753_RS14180 or A6753_RS22660